EMBL GEMs Bacillus coahuilensis m4 4: Transport, Outer Membrane Porin
Organism: Bacillus coahuilensis m4 4
33 reactions and 1 gene.
The model file names no subsystems; reactions are grouped by the subsystem or pathway that their identifiers have in BiGG, VMH, KEGG or MetaCyc, so a group may be only a fragment of its pathway.

- 3 Hydroxyphenylacetic acid [extracellular space] ⇌ 3 Hydroxyphenylacetic acid [periplasm]. 3 hydroxyphenylacetic acid transport via diffusion extracellular to periplasm, encoded by WP_010173325.1.
- Adenine [extracellular space] ⇌ Adenine [periplasm]. Adenine transport via diffusion (extracellular to periplasm), no gene assigned.
- Allantoin [extracellular space] ⇌ Allantoin [periplasm]. Allantoin transport via diffusion (extracellular to periplasm), no gene assigned.
- N-Acetyl-D-glucosamine(anhydrous)N-Acetylmuramic acid [extracellular space] ⇌ N-Acetyl-D-glucosamine(anhydrous)N-Acetylmuramic acid [periplasm]. GlcNAc-anhMurNAc transport via diffusion (extracellular to periplasm), no gene assigned.
- L-Arabinose [extracellular space] ⇌ L-Arabinose [periplasm]. L-arabinose transport via diffusion (extracellular to periplasm), no gene assigned.
- Calcium [extracellular space] ⇌ Calcium [periplasm]. Calcium (Ca+2) transport via diffusion (extracellular to periplasm) (EC 3.6.3.8), no gene assigned.
- Cadmium [extracellular space] ⇌ Cadmium [periplasm]. Cadmium (Cd+2) transport via diffusion (extracellular to periplasm), no gene assigned.
- Choline [extracellular space] ⇌ Choline [periplasm]. Choline transport via diffusion (extracellular to periplasm), no gene assigned.
- Cellobiose [extracellular space] ⇌ Cellobiose [periplasm]. Cellobiose transport transport via diffusion extracellular to periplasm, encoded by WP_010173325.1.
- Cellobiose [periplasm] → Cellobiose [cytosol]. Cellobiose transport via permease, no gene assigned.
- L-Carnitine [extracellular space] ⇌ L-Carnitine [periplasm]. L-carnitine transport via diffusion (extracellular to periplasm), no gene assigned.
- Cu2+ [extracellular space] ⇌ Cu2+ [periplasm]. Copper (Cu+2) transport via diffusion (extracellular to periplasm), no gene assigned.
- D Arabinose [extracellular space] ⇌ D Arabinose [periplasm]. D-arabinose transport via diffusion (extracellular to periplasm), encoded by WP_010173325.1.
- Decanoate (n-C10:0) [extracellular space] ⇌ Decanoate (n-C10:0) [periplasm]. Decanoate transport via diffusion (extracellular to periplasm), no gene assigned.
- D-Lactate [extracellular space] ⇌ D-Lactate [periplasm]. D-lactate transport via diffusion (extracellular to periplasm), no gene assigned.
- Fe2+ [extracellular space] ⇌ Fe2+ [periplasm]. Iron (II) transport via diffusion (extracellular to periplasm), no gene assigned.
- Glycerol 3-phosphate [extracellular space] ⇌ Glycerol 3-phosphate [periplasm]. Glycerol-3-phosphate transport via diffusion (extracellular to periplasm), no gene assigned.
- Glycolate [extracellular space] ⇌ Glycolate [periplasm]. Glycolate transport via diffusion (extracellular to periplasm), no gene assigned.
- H2O [extracellular space] ⇌ H2O [periplasm]. H2O transport via diffusion (extracellular to periplasm), spontaneous (no gene).
- Hydrogen sulfide [extracellular space] ⇌ Hydrogen sulfide [periplasm]. H2s transport via diffusion (extracellular to periplasm), no gene assigned.
- Hexanoate (n-C6:0) [extracellular space] ⇌ Hexanoate (n-C6:0) [periplasm]. Hexanoate transport via diffusion (extracellular to periplasm), no gene assigned.
- Hypoxanthine [extracellular space] ⇌ Hypoxanthine [periplasm]. Hypoxanthine transport via diffusion (extracellular to periplasm), no gene assigned.
- Myo-Inositol [extracellular space] ⇌ Myo-Inositol [periplasm]. Inositol transport via diffusion (extracellular to periplasm), no gene assigned.
- Melibiose [extracellular space] ⇌ Melibiose [periplasm]. Melibiose transport via diffusion (extracellular to periplasm), no gene assigned.
- Ammonium [extracellular space] ⇌ Ammonium [periplasm]. Ammonia transport via diffusion (extracellular to periplasm), spontaneous (no gene).
- Nitrite [extracellular space] ⇌ Nitrite [periplasm]. Nitrite transport via diffusion (extracellular to periplasm), no gene assigned.
- O2 [extracellular space] ⇌ O2 [periplasm]. Oxygen transport via diffusion (extracellular to periplasm), no gene assigned.
- Octanoate (n-C8:0) [extracellular space] ⇌ Octanoate (n-C8:0) [periplasm]. Octanoate transport via diffusion (extracellular to periplasm), no gene assigned.
- Propanal [extracellular space] ⇌ Propanal [periplasm]. Propanal transport via diffusion (extracellular to periplasm), no gene assigned.
- Propionate (n-C3:0) [extracellular space] ⇌ Propionate (n-C3:0) [periplasm]. Propionate transport via diffusion, no gene assigned.
- Putrescine [extracellular space] ⇌ Putrescine [periplasm]. Putrescine transport via diffusion (extracellular to periplasm), no gene assigned.
- Quinate [extracellular space] ⇌ Quinate [periplasm]. Quinate transport via diffusion (extracellular to periplasm), no gene assigned.
- Raffinose [extracellular space] ⇌ Raffinose [periplasm]. Raffinose transport transport via diffusion extracellular to periplasm, encoded by WP_010173325.1.